Pathway: RNA polymerase - Campylobacter sputorum
KEGG pathway cspf03020
Organism: Campylobacter sputorum (Prokaryotes > Bacteria > Campylobacterota > Campylobacter)
Projected from a reference pathway through KEGG orthologs, so not all of it need apply to this organism.
Class: Genetic Information Processing > Transcription

Genes
rpoB (CSF_0459): DNA-directed RNA polymerase, beta subunit [K03043; EC 2.7.7.6]
rpoC (CSF_0460): DNA-directed RNA polymerase, beta' subunit [K03046; EC 2.7.7.6]
rpoA (CSF_0051): DNA-directed RNA polymerase, alpha subunit [K03040; EC 2.7.7.6]
rpoZ (CSF_1089): DNA-directed RNA polymerase, omega subunit [K03060; EC 2.7.7.6]
